Pathway: Chlorocyclohexane and chlorobenzene degradation - Svornostia abyssi
KEGG pathway pbaj00361
Organism: Svornostia abyssi (Prokaryotes > Bacteria > Actinomycetota > Svornostia)
Genes are placed on KEGG's reference pathway by orthology. The organism may not use every step.
Class: Metabolism > Xenobiotics biodegradation and metabolism

[Reactions]
* 2-Chloromaleylacetate => 2-Maleylacetate. 2-Chloromaleylacetate + NADH <=> 2-Maleylacetate + NAD+ + Cl- (R05355, EC 1.3.1.32). Catalysed by maleylacetate reductase: LRS13_13720.
* 1,3,4,6-Tetrachloro-1,4-cyclohexadiene => 2,4,5-Trichloro-2,5-cyclohexadiene-1-ol. 1,3,4,6-Tetrachloro-1,4-cyclohexadiene + H2O <=> 2,4,5-Trichloro-2,5-cyclohexadiene-1-ol + Hydrochloric acid (R05369, EC 3.8.1.5). Catalysed by haloalkane dehalogenase: LRS13_07780, LRS13_13565.
* 2,4,5-Trichloro-2,5-cyclohexadiene-1-ol => 2,5-Dichloro-2,5-cyclohexadiene-1,4-diol. 2,4,5-Trichloro-2,5-cyclohexadiene-1-ol + H2O <=> 2,5-Dichloro-2,5-cyclohexadiene-1,4-diol + Hydrochloric acid (R05370, EC 3.8.1.5). Catalysed by haloalkane dehalogenase: LRS13_07780, LRS13_13565.
* 2,5-Dichloro-4-oxohex-2-enedioate => 2-Chloro-3-oxoadipate. 2,5-Dichloro-4-oxohex-2-enedioate + 2 NADH + 2 H+ <=> 2-Chloro-3-oxoadipate + Hydrochloric acid + 2 NAD+ (R06848, EC 1.3.1.32). Catalysed by maleylacetate reductase: LRS13_13720.
* Chloroacetic acid => Glycolate. Chloroacetic acid + H2O <=> Glycolate + Hydrochloric acid (R05287, EC 3.8.1.2). Catalysed by 2-haloacid dehalogenase: LRS13_01260.
* 4-Chlorocatechol => 5-Chloro-2-hydroxymuconic semialdehyde. 4-Chlorocatechol + Oxygen <=> 5-Chloro-2-hydroxymuconic semialdehyde (R05406, EC 1.13.11.2). Catalysed by catechol 2,3-dioxygenase: LRS13_23415.
* beta-1,2,3,4,5,6-Hexachlorocyclohexane => beta-2,3,4,5,6-Pentachlorocyclohexanol. beta-1,2,3,4,5,6-Hexachlorocyclohexane + H2O <=> beta-2,3,4,5,6-Pentachlorocyclohexanol + Hydrochloric acid (R07669, EC 3.8.1.5). Catalysed by haloalkane dehalogenase: LRS13_07780, LRS13_13565.
* beta-2,3,4,5,6-Pentachlorocyclohexanol => beta-2,3,5,6-Tetrachloro-1,4-cyclohexanediol. beta-2,3,4,5,6-Pentachlorocyclohexanol + H2O <=> beta-2,3,5,6-Tetrachloro-1,4-cyclohexanediol + Hydrochloric acid (R07670, EC 3.8.1.5). Catalysed by haloalkane dehalogenase: LRS13_07780, LRS13_13565.
* 2,3,5-Trichloromaleylacetate => 2,4-Dichloro-3-oxoadipate. 2,3,5-Trichloromaleylacetate + 2 NADH + 2 H+ <=> 2,4-Dichloro-3-oxoadipate + 2 NAD+ + Hydrochloric acid (R09137, EC 1.3.1.32). Catalysed by maleylacetate reductase: LRS13_13720.
* 2,3,5-Trichloromaleylacetate => 2,4-Dichloro-3-oxoadipate. 2,3,5-Trichloromaleylacetate + 2 NADPH + 2 H+ <=> 2,4-Dichloro-3-oxoadipate + 2 NADP+ + Hydrochloric acid (R09138, EC 1.3.1.32). Catalysed by maleylacetate reductase: LRS13_13720.
